NADH dehydrogenase in Candidatus Methanoplasma termitum MpT1

Genome GCF_000800805.1 (Thermoplasmatota); 11 of 15 orthologous groups present.

- NuoB, NADH:ubiquinone oxidoreductase 20 kD subunit (chain B) or related Fe-S oxidoreductase (COG0377; EC 7.1.1.2): Mpt1_RS06260 (WP_238603113.1, 185 aa)
  a ubiquinone + NADH + 5 H(+)(in) = a ubiquinol + NAD(+) + 4 H(+)(out)
- NuoD, NADH:ubiquinone oxidoreductase 49 kD subunit (chain D) (COG0649; EC 7.1.1.2): Mpt1_RS06250 (WP_052399321.1, 381 aa)
  a ubiquinone + NADH + 5 H(+)(in) = a ubiquinol + NAD(+) + 4 H(+)(out)
- NuoK, NADH:ubiquinone oxidoreductase subunit 11 or 4L (chain K) (COG0713; EC 7.1.1.2): Mpt1_RS06225 (WP_048113166.1, 100 aa)
  a ubiquinone + NADH + 5 H(+)(in) = a ubiquinol + NAD(+) + 4 H(+)(out)
- NuoA, NADH:ubiquinone oxidoreductase subunit 3 (chain A) (COG0838; EC 7.1.1.2): Mpt1_RS06265 (WP_048113176.1, 120 aa)
  a ubiquinone + NADH + 5 H(+)(in) = a ubiquinol + NAD(+) + 4 H(+)(out)
- NuoJ, NADH:ubiquinone oxidoreductase subunit 6 (chain J) (COG0839; EC 7.1.1.2): Mpt1_RS06235 (WP_052399319.1, 109 aa)
  a ubiquinone + NADH + 5 H(+)(in) = a ubiquinol + NAD(+) + 4 H(+)(out)
- NuoC, NADH:ubiquinone oxidoreductase 27 kD subunit (chain C) (COG0852; EC 7.1.1.2): Mpt1_RS06255 (WP_048113174.1, 155 aa)
  a ubiquinone + NADH + 5 H(+)(in) = a ubiquinol + NAD(+) + 4 H(+)(out)
- NuoH, NADH:ubiquinone oxidoreductase subunit 1 (chain H) (COG1005; EC 7.1.1.2): Mpt1_RS06245 (WP_048113172.1, 390 aa)
  a ubiquinone + NADH + 5 H(+)(in) = a ubiquinol + NAD(+) + 4 H(+)(out)
- NuoN, NADH:ubiquinone oxidoreductase subunit 2 (chain N) (COG1007; EC 7.1.1.2): Mpt1_RS06210 (WP_238603111.1, 509 aa)
  a ubiquinone + NADH + 5 H(+)(in) = a ubiquinol + NAD(+) + 4 H(+)(out)
- NuoM, NADH:ubiquinone oxidoreductase subunit 4 (chain M) (COG1008; EC 7.1.1.2): Mpt1_RS06215 (WP_238603112.1, 500 aa)
  a ubiquinone + NADH + 5 H(+)(in) = a ubiquinol + NAD(+) + 4 H(+)(out)
- NuoL, Membrane H+-translocase/NADH:ubiquinone oxidoreductase subunit 5 (chain L)/Multisubunit Na+/H+ antiporter, MnhA subunit (COG1009; EC 7.1.1.2): Mpt1_RS06220 (WP_048113164.1, 691 aa)
  a ubiquinone + NADH + 5 H(+)(in) = a ubiquinol + NAD(+) + 4 H(+)(out)
- NuoI, Formate hydrogenlyase subunit 6/NADH:ubiquinone oxidoreductase 23 kD subunit (chain I) (COG1143; EC 7.1.1.2): Mpt1_RS04325 (WP_052399285.1, 254 aa), Mpt1_RS06240 (WP_048113170.1, 246 aa)
  a ubiquinone + NADH + 5 H(+)(in) = a ubiquinol + NAD(+) + 4 H(+)(out)
Not found in this genome: NuoG (COG1034), NuoF (COG1894), NuoE (COG1905), NDUFA12 (COG3761)
